A6JK76
Organism: Rattus norvegicus (translated from human by orthology)
Evidence: text mining, prediction, high-throughput screens or automatic expansion of pathway diagrams; not curated as such by hand
Identifier: A6JK76

Text-mined or predicted regulation:
1. Transcription factors without a cited paper, each regulates transcription of A6JK76: Egr1 [PAZAR, DoRothEA confidence D]